Organism: Agreia pratensis. Proteins placed by automatic annotation (unreviewed entries).

Sub-pathway: L-histidine from 5-phospho-alpha-D-ribose 1-diphosphate
Step 1 of 9: ATP phosphoribosyltransferase (EC 2.4.2.17). Genes: hisG (SAMN06296010_2349, A0A1X7KC20)
  1-(5-phospho-beta-D-ribosyl)-ATP + diphosphate = 5-phospho-alpha-D-ribose 1-diphosphate + ATP [RHEA:18473]
Step 2 of 9: phosphoribosyl-ATP diphosphatase (EC 3.6.1.31). Genes: hisE (SAMN06296010_2348, A0A1X7KAP5)
  1-(5-phospho-beta-D-ribosyl)-ATP + H2O = 1-(5-phospho-beta-D-ribosyl)-5'-AMP + diphosphate + H(+) [RHEA:22828]
Step 3 of 9: phosphoribosyl-AMP cyclohydrolase (EC 3.5.4.19); phosphoribosyl-ATP diphosphatase (EC 3.6.1.31). Genes: hisI (SAMN06296010_2351, A0A1X7KC36)
  1-(5-phospho-beta-D-ribosyl)-5'-AMP + H2O = 1-(5-phospho-beta-D-ribosyl)-5-[(5-phospho-beta-D-ribosylamino)methylideneamino]imidazole-4-carboxamide [RHEA:20049]
  1-(5-phospho-beta-D-ribosyl)-ATP + H2O = 1-(5-phospho-beta-D-ribosyl)-5'-AMP + diphosphate + H(+) [RHEA:22828]
Step 4 of 9: 1-(5-phosphoribosyl)-5-[(5-phosphoribosylamino)methylideneamino]imidazole-4-carboxamide isomerase (EC 5.3.1.16). Genes: hisA (SAMN06296010_3077, A0A1X7KXY8)
  1-(5-phospho-beta-D-ribosyl)-5-[(5-phospho-beta-D-ribosylamino)methylideneamino]imidazole-4-carboxamide = 5-[(5-phospho-1-deoxy-D-ribulos-1-ylimino)methylamino]-1-(5-phospho-beta-D-ribosyl)imidazole-4-carboxamide [RHEA:15469]
Step 5 of 9: imidazole glycerol-phosphate synthase (EC 4.3.2.10). Genes: hisF (SAMN06296010_2350, A0A1X7KAQ3)
  5-[(5-phospho-1-deoxy-D-ribulos-1-ylimino)methylamino]-1-(5-phospho-beta-D-ribosyl)imidazole-4-carboxamide + L-glutamine = D-erythro-1-(imidazol-4-yl)glycerol 3-phosphate + 5-amino-1-(5-phospho-beta-D-ribosyl)imidazole-4-carboxamide + L-glutamate + H(+) [RHEA:24793]
Step 5 of 9: imidazole glycerol-phosphate synthase (EC 4.3.2.10); glutaminase (EC 3.5.1.2). Genes: hisH (SAMN06296010_3078, A0A1X7KZI5)
  5-[(5-phospho-1-deoxy-D-ribulos-1-ylimino)methylamino]-1-(5-phospho-beta-D-ribosyl)imidazole-4-carboxamide + L-glutamine = D-erythro-1-(imidazol-4-yl)glycerol 3-phosphate + 5-amino-1-(5-phospho-beta-D-ribosyl)imidazole-4-carboxamide + L-glutamate + H(+) [RHEA:24793]
  L-glutamine + H2O = L-glutamate + NH4(+) [RHEA:15889]
Step 6 of 9: imidazoleglycerol-phosphate dehydratase (EC 4.2.1.19). Genes: hisB (SAMN06296010_3079, A0A1X7KZ15)
  D-erythro-1-(imidazol-4-yl)glycerol 3-phosphate = 3-(imidazol-4-yl)-2-oxopropyl phosphate + H2O [RHEA:11040]
Step 7 of 9: histidinol-phosphate transaminase (EC 2.6.1.9). Genes: hisC (SAMN06296010_3080, A0A1X7KYH6)
  L-histidinol phosphate + 2-oxoglutarate = 3-(imidazol-4-yl)-2-oxopropyl phosphate + L-glutamate [RHEA:23744]
Step 8 of 9: histidinol-phosphatase (EC 3.1.3.15). Genes: SAMN06296010_2032 (A0A1X7K2R2)
  L-histidinol phosphate + H2O = L-histidinol + phosphate [RHEA:14465]
Step 9 of 9: histidinol dehydrogenase (EC 1.1.1.23). Genes: hisD (SAMN06296010_3376, A0A1X7L790)
  L-histidinol + 2 NAD(+) + H2O = L-histidine + 2 NADH + 3 H(+) [RHEA:20641]

Pathway: L-histidine biosynthesis (amino-acid biosynthesis) in Agreia pratensis.
